AGORA2 Brachyspira aalborgi 513A: Glycine, serine, alanine, and threonine metabolism
Organism: Brachyspira aalborgi 513A
9 reactions and 10 genes.

- L-aspartate + ATP -> 4-Phospho-L-aspartate + ADP in the cytosol. aspartate kinase, irreversible, encoded by Brachyspira_aalborgi_513A__.RAST.CDS.1517.
- L-Aspartate 4-semialdehyde + NADP+ + phosphate <-> 4-Phospho-L-aspartate + H+ + NADPH in the cytosol. aspartate-semialdehyde dehydrogenase (EC 1.2.1.11), encoded by Brachyspira_aalborgi_513A__.RAST.CDS.1642. MetaNetX MNXR832.
- L-homoserine + NAD+ <-> L-Aspartate 4-semialdehyde + H+ + NADH in the cytosol. homoserine dehydrogenase (NADH) (EC 1.1.1.3), encoded by Brachyspira_aalborgi_513A__.RAST.CDS.514. MetaNetX MNXR3044.
- L-homoserine + NADP+ <-> L-Aspartate 4-semialdehyde + H+ + NADPH in the cytosol. homoserine dehydrogenase (NADPH) (EC 1.1.1.3), encoded by Brachyspira_aalborgi_513A__.RAST.CDS.514. MetaNetX MNXR3045.
- ATP + L-homoserine -> ADP + H+ + O-phosphonato-L-homoserine(2-) in the cytosol. homoserine kinase (EC 2.7.1.39), encoded by Brachyspira_aalborgi_513A__.RAST.CDS.246. Rhea 13988; KEGG R01771; MetaNetX MNXR100737.
- H2O + O-phosphonato-L-homoserine(2-) -> phosphate + L-threonine in the cytosol. Threonine Synthase (EC 4.2.3.1), encoded by Brachyspira_aalborgi_513A__.RAST.CDS.1034. KEGG R01466; MetaNetX MNXR104846.
- 3-Phospho-D-glycerate + NAD+ <-> 3-phosphonatooxypyruvate(3-) + H+ + NADH in the cytosol. 3-Phospho-D-glycerateNAD+ 2-oxidoreductase (EC 1.1.1.95), encoded by Brachyspira_aalborgi_513A__.RAST.CDS.1525 or Brachyspira_aalborgi_513A__.RAST.CDS.1422. MetaNetX MNXR4184.
- H2O + O-Phospho-L-serine -> phosphate + L-serine in the cytosol. Phosphoserine Phosphatase (L-Serine) (EC 3.1.3.3), encoded by Brachyspira_aalborgi_513A__.RAST.CDS.489 or Brachyspira_aalborgi_513A__.RAST.CDS.1526. Rhea 21211; KEGG R00582; MetaNetX MNXR103260.
- L-serine + 5,6,7,8-Tetrahydrofolate <-> Glycine + H2O + 5,10-Methylenetetrahydrofolate in the cytosol. Glycine Hydroxymethyltransferase, Reversible (EC 2.1.2.1), encoded by Brachyspira_aalborgi_513A__.RAST.CDS.2216. Rhea 15484; KEGG R00945; MetaNetX MNXR100142.

Genes: Brachyspira_aalborgi_513A__.RAST.CDS.1642, Brachyspira_aalborgi_513A__.RAST.CDS.1517, Brachyspira_aalborgi_513A__.RAST.CDS.2216, Brachyspira_aalborgi_513A__.RAST.CDS.514, Brachyspira_aalborgi_513A__.RAST.CDS.246, Brachyspira_aalborgi_513A__.RAST.CDS.1525, Brachyspira_aalborgi_513A__.RAST.CDS.1422, Brachyspira_aalborgi_513A__.RAST.CDS.489, Brachyspira_aalborgi_513A__.RAST.CDS.1526, Brachyspira_aalborgi_513A__.RAST.CDS.1034